Organism: Mus musculus (translated from human by orthology)

Regulation collected from pathway and interaction resources:
- Cdk1 (Cyclin-dependent kinase 1) activates [this gene product] [BioGRID, HINT, HPRD, HPRD-phos, IntAct, Kinexus, Lit-BM-17, PhosphoPoint, PhosphoSite, REACH, SIGNOR, SPIKE, Sparser, iPTMnet, phosphoELM; PMID 12372621, 25218637, 9988268, 18691976, 15688006, 23985307, 25482410, 17145710]
- [this gene product] ([this gene product]) acts on [this gene product] [HINT, HPRD, Kinexus, PhosphoSite, iPTMnet; PMID 28754671, 30461308, 10831611, 15688006, 18691976, 26108669, 27847303, 29934311]
- Stk3 (Serine/threonine-protein kinase 3) activates [this gene product] [BioGRID, HINT, Kinexus, PhosphoSite, REACH, SIGNOR, SPIKE, Sparser, Wang, dbPTM, iPTMnet, phosphoELM; PMID 19962312, 22195963, 15688006, 17379520, 18328708, 22389451, 29970086, 30038061]
- Mob1b (MOB kinase activator 1B) activates [this gene product] [HINT, IntAct, SIGNOR; PMID 16674920, 19739119, 24255178, 24366813, 33961781, 21084559]
- Nuak1 (NUAK family SNF1-like kinase 1) inhibits [this gene product] [HPRD, PhosphoSite, REACH, RLIMS-P, SIGNOR, Sparser, dbPTM, iPTMnet, phosphoELM; PMID 19927127, 18669648, 18691976, 19369195, 19413330, 19690332]
- Nuak2 (NUAK family SNF1-like kinase 2) inhibits [this gene product] [HPRD, PhosphoSite, SIGNOR, dbPTM, iPTMnet, phosphoELM; PMID 19927127, 18669648, 18691976, 19369195, 19413330, 19690332]
- Mob1a (MOB kinase activator 1A) activates [this gene product] [HINT, IntAct, SIGNOR; PMID 16674920, 19739119, 24255178, 26108669, 21084559]
- Itch (E3 ubiquitin-protein ligase Itchy) inhibits [this gene product] [HINT, SIGNOR; PMID 21212414, 21383157, 31569999]
- Nf2 (Merlin) activates [this gene product] [HINT, Lit-BM-17, SIGNOR; PMID 24012335, 26045165, 34337379]
- Atm (Serine-protein kinase ATM) acts on [this gene product] [SPIKE; PMID 17525332]
- Dcaf1 (DDB1- and CUL4-associated factor 1) inhibits [this gene product] [IntAct, SIGNOR; PMID 25026211]
- Gna13 (Guanine nucleotide-binding protein subunit alpha-13) inhibits [this gene product] [SIGNOR; PMID 31569999]
- Ppm1f (Protein phosphatase 1F) inhibits [this gene product] [SIGNOR; PMID 30863499]
- Prkaca (cAMP-dependent protein kinase catalytic subunit alpha) activates [this gene product] [SIGNOR; PMID 23644383]
- Stk4 (Serine/threonine-protein kinase 4) activates [this gene product] [HPRD, SIGNOR, iPTMnet; PMID 15688006]
- Signalling regulators without a cited paper, each acts on [this gene product]: Map4k4 [PhosphoSite]
- Phosphorylation at Ser463 by Nuak1 [HPRD, PhosphoSite, REACH, RLIMS-P, SIGNOR, Sparser, dbPTM, phosphoELM; PMID 19927127, 18669648, 18691976, 19369195, 19413330, 19690332]; Nuak2 [HPRD, PhosphoSite, REACH, RLIMS-P, SIGNOR, Sparser, dbPTM, phosphoELM; PMID 19927127, 18669648, 18691976, 19369195, 19413330, 19690332]
- Phosphorylation at Ser612 by Cdk1 [HPRD, KEA, PhosphoSite, REACH, SIGNOR, Sparser, phosphoELM; PMID 12372621, 18691976, 15688006, 23985307, 25482410]; Ccnb1 [SIGNOR; PMID 12372621]
- Phosphorylation at Ser908 by Stk3 [KEA, PhosphoSite, REACH, SIGNOR, Sparser, dbPTM, phosphoELM; PMID 15688006, 18328708, 22389451]; Gna13 [SIGNOR; PMID 31569999]; Stk4 [SIGNOR; PMID 15688006]; [this gene product] [PhosphoSite, RLIMS-P; PMID 21555462]
- Phosphorylation at Ser1051 by [this gene product] [KEA, PhosphoSite; PMID 15688006]
- Dephosphorylation at Thr1078 by Ppm1f [SIGNOR; PMID 30863499]
- Phosphorylation at Thr1078 by Stk3 [KEA, PhosphoSite, REACH, SIGNOR, Sparser, dbPTM, phosphoELM; PMID 15688006, 18328708, 22389451, 29970086, 30038061]; Stk4 [SIGNOR; PMID 15688006]; Map4k4 [PhosphoSite]
- Binding partners, no direction known: Rac2 [SPIKE; PMID 20936779]

Target: Lats1
Identifier: Q8BYR2
Protein name: Serine/threonine-protein kinase LATS1